UDP-alpha-D-glucuronate biosynthesis in Halioglobus maricola

Class: Nucleotide-sugar biosynthesis. Proteins placed by automatic annotation (unreviewed entries).

Sub-pathway: UDP-alpha-D-glucuronate from UDP-alpha-D-glucose
Step 1 of 1: UDP-glucose 6-dehydrogenase (EC 1.1.1.22). Genes: EY643_06030 (A0A5P9NJ47)
  UDP-alpha-D-glucose + 2 NAD(+) + H2O = UDP-alpha-D-glucuronate + 2 NADH + 3 H(+) [RHEA:23596]
